KDO(2)-lipid A biosynthesis in Pseudoduganella lurida

Class: Glycolipid biosynthesis. Proteins placed by automatic annotation (unreviewed entries).

Other members. Genes: acpP (IP91_04018, A0A562R0B8)
